MapMan bin: Multi-process regulation > phosphoinositide signalling > phosphoinositide homeostasis > phosphatidylinositol biosynthesis > lyso-phosphatidylinositol acyltransferase *(LPIAT)
Species: Solanum tuberosum
Database: MapMan bin assignment (Mercator4 v7, UniTato)
Identifier: 27.6.2.1.3
Parent bin: Multi-process regulation > phosphoinositide signalling > phosphoinositide homeostasis > phosphatidylinositol biosynthesis

Genes assigned to this bin (1):
- Soltu.DM.01G039430
